Pathway: Motor proteins - Triplophysa rosa
KEGG pathway tros04814
Organism: Triplophysa rosa (Eukaryotes > Animals > Fishes > Cypriniformes)
Derived from the reference map by orthology, which does not show that the pathway is active here.
Class: Cellular Processes > Cell motility

[Genes]
dctn1a (130557774): dynactin subunit 1a [K04648]
dctn1b (130558942): dynactin subunit 1 isoform X1 [K04648]
actb1 (130553659): actin, cytoplasmic 1 [K05692]
actb2 (130562249): actin, cytoplasmic 2 [K05692]
myl1 (130555979): myosin light chain 1 [K05738]
tnnc1a (130545382): troponin C, slow skeletal and cardiac muscles [K05865]
tnnc1b (130571940): troponin C, slow skeletal and cardiac muscles [K05865]
tuba5 (130567787): tubulin alpha 5 [K07374]
130570252: tubulin alpha-8 chain-like [K07374]
tubb6 (130546957): tubulin beta [K07375]
tubb4ba (130547977): tubulin beta [K07375]
zgc:65894 (130553202): tubulin beta [K07375]
tubb2 (130553877): tubulin beta [K07375]
tubb1 (130556451): tubulin beta [K07375]
tubb5 (130558468): tubulin beta [K07375]
tubb4bl (130561220): tubulin beta [K07375]
tubb4bb (130563475): tubulin beta [K07375]
tubb2b (130567736): tubulin beta [K07375]
myo3a (130547297): myosin-IIIa isoform X1 [K08834; EC 2.7.11.1]
myo3b (130556005): myosin-IIIb isoform X1 [K08834; EC 2.7.11.1]
130557555: tropomyosin 3 [K09290]
myl2a (130545502): myosin regulatory light chain 2 [K10351]
myl2b (130568635): myosin regulatory light chain 2 [K10351]
myh9a (130556264): myosin heavy chain 9/10/11/14 [K10352]
myh11a (130556357): myosin heavy chain 9/10/11/14 [K10352]
myh10 (130556415): myosin heavy chain 9/10/11/14 [K10352]
myh9b (130561085): myosin heavy chain 9/10/11/14 [K10352]
myo1eb (130558631): myosin IEb [K10356]
myo1ea (130558745): unconventional myosin-Ie isoform X1 [K10356]
myo1ha (130563951): unconventional myosin-Ih [K10356]
myo1cb (130564513): myosin Ic, paralog b isoform X1 [K10356]
myo1g (130567371): LOW QUALITY PROTEIN: unconventional myosin-Ig [K10356]
myo1f (130568532): unconventional myosin-If [K10356]
myo1d (130568740): unconventional myosin-Id [K10356]
myo1hb (130569765): unconventional myosin-Ih isoform X1 [K10356]
myo1ca (130571307): unconventional myosin-Ic isoform X1 [K10356]
si:dkey-110c1.10 (130548383): unconventional myosin-Vb [K10357]
myo5ab (130551678): unconventional myosin-Va [K10357]
myo5c (130551775): unconventional myosin-Vc [K10357]
myo5aa (130562432): unconventional myosin-Va isoform X1 [K10357]
myo5b (130570234): unconventional myosin-Vb isoform X1 [K10357]
myo6b (130560402): myosin VIb [K10358]
myo6a (130565636): myosin VIa isoform X1 [K10358]
myo7aa (130562990): myosin VIIAa isoform X1 [K10359]
myo7ab (130570168): unconventional myosin-VIIa [K10359]
myo9bl (130548298): unconventional myosin-IXb isoform X1 [K10360]
myo9b (130554140): unconventional myosin-IXb isoform X1 [K10360]
myo9aa (130561352): unconventional myosin-IXAa isoform X1 [K10360]
130552515: myosin XV [K10361]
myo15aa (130562264): myosin XV [K10361]
myo15b (130569599): myosin XV [K10361]
myo18aa (130545955): LOW QUALITY PROTEIN: unconventional myosin-XVIIIa [K10362]
130546450: unconventional myosin-XVIIIb-like isoform X1 [K10362]
myo18ab (130564327): unconventional myosin-XVIIIa isoform X1 [K10362]
capza1a (130557207): F-actin-capping protein subunit alpha-1a [K10364]
capza1b (130568070): F-actin-capping protein subunit alpha-1b [K10364]
capzb (130548608): F-actin-capping protein subunit beta isoform X1 [K10365]
tnni4a (130547478): troponin I, slow skeletal muscle [K10371]
tnni4b.3 (130551705): troponin I, slow skeletal muscle [K10371]
130551706: troponin I, slow skeletal muscle [K10371]
130551707: troponin I, slow skeletal muscle [K10371]
tnni1b (130556305): troponin I, slow skeletal muscle [K10371]
tnni1c (130562575): troponin I, slow skeletal muscle [K10371]
tnnt1 (130561436): troponin T, slow skeletal muscle [K10372]
tpm1 (130551508): tropomyosin 1 [K10373]
tpma (130559010): tropomyosin 1 [K10373]
tpm3 (130566581): tropomyosin 1 [K10373]
tpm2 (130546061): tropomyosin 2 [K10374]
tpm4a (130548954): tropomyosin 4 [K10375]
tpm4b (130554020): tropomyosin 4 [K10375]
tubg1 (130562274): tubulin gamma [K10389]
tubd1 (130564872): tubulin delta [K10390]
tube1 (130565772): tubulin epsilon [K10391]
kif1b (130545538): kinesin family member 1 [K10392]
kif1ca (130545568): kinesin family member 1 [K10392]
si:ch73-375g18.1 (130545576): kinesin family member 1 [K10392]
kif1ab (130553985): kinesin family member 1 [K10392]
130556315: kinesin family member 1 [K10392]
130546522: kinesin family member 2/24 [K10393]
kif2c (130553756): kinesin family member 2/24 [K10393]
kif2a (130568479): kinesin family member 2/24 [K10393]
kif3a (130564172): kinesin-like protein KIF3A [K10394]
kif4 (130570528): kinesin family member 4 [K10395]
kif5ba (130554646): kinesin-1 heavy chain isoform X1 [K10396; EC 5.6.1.3]
kif5c (130555607): kinesin heavy chain [K10396; EC 5.6.1.3]
kif5aa (130555906): kinesin family member 5Aa isoform X1 [K10396; EC 5.6.1.3]
kif5ab (130556593): kinesin heavy chain [K10396; EC 5.6.1.3]
kif5bb (130569244): kinesin-1 heavy chain isoform X1 [K10396; EC 5.6.1.3]
kif9 (130560176): kinesin family member 6/9 [K10397]
kif6 (130560754): kinesin family member 6/9 [K10397]
kif11 (130560344): kinesin family member 11 [K10398]
kif15 (130551865): kinesin family member 15 [K10400]
kif18a (130554519): kinesin family member 18A [K10401]
zgc:56231 (130559297): kinesin-like protein KIF20A [K10402]
kif20ba (130560800): LOW QUALITY PROTEIN: kinesin-like protein KIF20B [K10402]
kif20bb (130568946): kinesin-like protein KIF20B isoform X1 [K10402]
kif20a (130570494): kinesin-like protein KIF20A isoform X1 [K10402]
kif22 (130569126): kinesin family member 22 [K10403]
kif26ba (130559934): kinesin family member 26 [K10404]
kif26ab (130560780): kinesin family member 26 [K10404]
kif26bb (130565582): kinesin family member 26 [K10404]
kif26aa (130565878): kinesin family member 26 [K10404]
kifc1 (130566643): kinesin family member C1 (minus-end-directed kinesin ATPase) [K10405; EC 5.6.1.4]
si:ch211-257p13.3 (130558305): kinesin family member C2/C3 [K10406]
kifc3 (130562446): kinesin family member C2/C3 [K10406]
klc2 (130556833): kinesin light chain [K10407]
klc1a (130558781): kinesin light chain [K10407]
klc1b (130558972): kinesin light chain [K10407]
klc4 (130560113): kinesin light chain [K10407]
klc3 (130564931): kinesin light chain [K10407]
dnah2 (130546521): dynein axonemal heavy chain 2 [K10408]
dnah5l (130546662): dynein axonemal heavy chain 5 [K10408]
dnah3 (130547444): dynein axonemal heavy chain 3 [K10408]
dnah6 (130552727): dynein axonemal heavy chain 6 [K10408]
dnah7 (130555368): dynein axonemal heavy chain 7 [K10408]
130556718: dynein axonemal heavy chain 11-like [K10408]
dnah5 (130557787): dynein axonemal heavy chain 5 [K10408]
si:dkey-233k19.3 (130558331): dynein axonemal heavy chain 11 [K10408]
dnah10 (130567528): LOW QUALITY PROTEIN: dynein axonemal heavy chain 10 [K10408]
dnah9 (130569669): dynein heavy chain 9, axonemal [K10408]
dnah1 (130571240): dynein axonemal heavy chain 1 [K10408]
dnah12 (130571997): dynein axonemal heavy chain 12 [K10408]
130570784: dynein intermediate chain 2, ciliary-like [K10409]
dnali1 (130558414): axonemal dynein light intermediate polypeptide 1 [K10410]
dnal1 (130560508): dynein axonemal light chain 1 [K10411]
dnal4b (130548914): dynein, axonemal, light chain 4b [K10412]
dnal4a (130561892): dynein, axonemal, light chain 4a [K10412]
dync1h1 (130559982): dynein cytoplasmic 1 heavy chain [K10413]
dync2h1 (130564623): cytoplasmic dynein 2 heavy chain 1 isoform X1 [K10414]
dync1i2a (130555544): dynein cytoplasmic 1 intermediate chain [K10415]
dync1i2b (130556602): dynein cytoplasmic 1 intermediate chain [K10415]
dync1i1 (130558599): dynein cytoplasmic 1 intermediate chain [K10415]
dync1i1a (130566598): dynein cytoplasmic 1 intermediate chain [K10415]
dync1li2 (130556813): cytoplasmic dynein 1 light intermediate chain 2 isoform X1 [K10416]
dync1li1 (130566678): cytoplasmic dynein 1 light intermediate chain 1 isoform X1 [K10416]
dync2li1 (130558996): cytoplasmic dynein 2 light intermediate chain 1 isoform X1 [K10417]
dynll2a (130564545): dynein, light chain, LC8-type 2a [K10418]
dynll1 (130568063): dynein light chain 1, cytoplasmic [K10418]
dynll2b (130570038): dynein, light chain, LC8-type 2b [K10418]
dynlrb2 (130551946): dynein light chain roadblock-type 2 [K10419]
dynlrb1 (130571367): dynein light chain roadblock-type 1 [K10419]
dynlt1b (130548044): dynein light chain Tctex-type 1 isoform X1 [K10420]
130560600: dynein light chain Tctex-type 1-like [K10420]
dynlt3 (130571316): dynein light chain Tctex-type 3 [K10420]
dctn2 (130557246): dynactin 2 [K10424]
dctn3 (130558669): dynactin 3 [K10425]
dctn4 (130564187): dynactin 4 [K10426]
dctn5 (130561451): dynactin 5 [K10427]
dctn6 (130556048): dynactin 6 [K10428]
dnai2b (130569339): dynein axonemal intermediate chain 2 [K11143]
cenpe (130553675): centromere-associated protein E isoform X1 [K11498]
tnnc2.1 (130571941): troponin C, skeletal muscle [K12042]
tnnc2.2 (130572017): troponin C, skeletal muscle [K12042]
130559287: troponin I, fast skeletal muscle-like [K12043]
tnnt2a (130545359): troponin T, cardiac muscle [K12045]
tnnt2e (130548061): troponin T, cardiac muscle [K12045]
tnnt2c (130548201): troponin T, cardiac muscle [K12045]
tnnt2d (130551674): troponin T, cardiac muscle [K12045]
tnnt2b (130556608): troponin T, cardiac muscle [K12045]
tnnt3a (130552049): troponin T, fast skeletal muscle [K12046]
tnnt3b (130553566): troponin T, fast skeletal muscle [K12046]
acta2 (130568868): actin, aortic smooth muscle [K12313]
acte1 (130551618): actin, alpha cardiac muscle [K12314]
acta1a (130552467): actin, alpha cardiac muscle [K12314]
acta1b (130558975): actin, alpha cardiac muscle [K12314]
actc1b (130559925): actin, alpha cardiac muscle [K12314]
actc1a (130565510): actin, alpha cardiac muscle [K12314]
myo10 (130554076): myosin X [K12559]
myo10l3 (130555613): myosin X [K12559]
myo10l1 (130556488): myosin X [K12559]
zgc:153867 (130544972): myosin light chain 6 [K12751]
myl6 (130556897): myosin light chain 6 [K12751]
130570393: myosin regulatory light chain 5 [K12753]
myl7 (130567947): myosin regulatory light chain 7 [K12754]
myl9a (130544950): myosin regulatory light chain 9 [K12755]
myl9b (130556715): myosin regulatory light chain 9 [K12755]
myl10 (130546031): myosin regulatory light chain 10 [K12756]
myl12.2 (130555132): myosin regulatory light chain 12 [K12757]
myl12.1 (130560886): myosin regulatory light chain 12 [K12757]
mylpfa (130561463): fast skeletal myosin light chain 2 [K12758]
mylpfb (130569095): fast skeletal myosin light chain 2 [K12758]
stard9 (130560573): StAR-related lipid transfer protein 9 [K16491]
hook3 (130546360): protein Hook homolog 3 [K16536]
actr1b (130546491): centractin [K16575]
actr10 (130565642): actin-related protein 10 [K16576]
si:ch211-235m3.5 (130565319): BICD family-like cargo adapter [K16756]
bicdl1 (130567901): BICD family-like cargo adapter [K16756]
bicdl2 (130570614): BICD family-like cargo adapter [K16756]
kif23 (130562799): kinesin-like protein KIF23 isoform X1 [K17387]
myo16 (130555710): unconventional myosin-XVI isoform X1 [K17481]
kif13a (130558047): kinesin family member 13 [K17914]
kif13ba (130560630): kinesin family member 13 [K17914]
kif13bb (130565485): kinesin family member 13 [K17914]
kif14 (130548255): kinesin family member 14 [K17915]
kif16ba (130553283): kinesin-like protein KIF16B isoform X1 [K17916]
kif16bb (130558743): uncharacterized protein kif16bb [K17916]
kif25 (130566406): kinesin family member 25 [K18627]
kif7 (130555856): kinesin family member 7 [K18806]
kif3b (130572092): kinesin-like protein KIF3B [K20196]
kif3cb (130559919): kinesin family member 3C [K20197]
130566069: kinesin family member 3C [K20197]
kif17 (130571291): kinesin-like protein KIF17 [K20198]
myo7bb (130554265): unconventional myosin-VIIb [K21868]
myo7ba (130556700): unconventional myosin-VIIa [K21868]
130547656: kinesin-like protein KIF21A isoform X1 [K24185]
kif21a (130551751): kinesin-like protein KIF21A isoform X1 [K24185]
kif21b (130571017): kinesin-like protein KIF21B isoform X1 [K24185]
myh7bb (130545247): myosin heavy chain 1/2/3/4/8/13/7B/15 [K24220]
130546379: myosin heavy chain 1/2/3/4/8/13/7B/15 [K24220]
130548952: myosin heavy chain 1/2/3/4/8/13/7B/15 [K24220]
myhb (130556935): myosin heavy chain 1/2/3/4/8/13/7B/15 [K24220]
myh7ba (130571563): myosin heavy chain 1/2/3/4/8/13/7B/15 [K24220]
dnai3 (130545170): dynein axonemal intermediate chain 3 [K24722]
dnai4 (130557022): dynein axonemal intermediate chain 4 [K24723]
kifap3b (130553978): kinesin-associated protein 3b [K25388]
kifap3a (130566385): kinesin-associated protein 3a [K25388]
130554993: dynein light chain Tctex-type protein 2B isoform X1 [K25420]
dynlt5 (130554779): dynein light chain Tctex-type 5 [K25421]
130550323: unconventional myosin-XIX [K25838]
si:dkey-26i13.8 (130552649): kinesin family member 19 [K26157]
kif19 (130569578): kinesin family member 19 [K26157]
